A KEGG organism pathway
Organism: Psychroflexus sp. ALD_RP9 (Prokaryotes > Bacteria > Bacteroidota > Psychroflexus)
The steps and any description are KEGG's general ones. This genome's genes are matched to them by orthology.
Only part of this genome's gene assignments is listed here.

[Reactions]
  ADP-glucose => Amylose. ADP-glucose + Amylose <=> ADP + Amylose (R02421, EC 2.4.1.21). Catalysed by starch synthase: IMZ30_04005.
  beta-D-Glucose 1-phosphate <=> D-Glucose 6-phosphate (R11310, EC 5.4.2.6). Catalysed by beta-phosphoglucomutase: pgmB (IMZ30_00795).
  D-Glucose 6-phosphate <=> D-Fructose 6-phosphate (R00771, EC 5.3.1.9). Catalysed by glucose-6-phosphate isomerase: pgi (IMZ30_00755).
  Starch => D-Glucose. Starch + H2O <=> D-Glucose + Starch (R01790, EC 3.2.1.3). Catalysed by glucan 1,4-alpha-glucosidase: IMZ30_00785.
  Maltose => D-Glucose + beta-D-Glucose 1-phosphate. Maltose + Orthophosphate <=> D-Glucose + beta-D-Glucose 1-phosphate (R01555, EC 2.4.1.8). Catalysed by maltose phosphorylase: IMZ30_00790.
  Dextrin => D-Glucose. Dextrin + H2O <=> D-Glucose + Dextrin (R01791, EC 3.2.1.3). Catalysed by glucan 1,4-alpha-glucosidase: IMZ30_00785.

Name of this pathway: Starch and sucrose metabolism - Psychroflexus sp. ALD_RP9
KEGG pathway psyd00500
Class: Metabolism > Carbohydrate metabolism
